# Styrene degradation - Paraburkholderia bonniea
KEGG pathway pbon00643
Organism: Paraburkholderia bonniea (Prokaryotes > Bacteria > Betaproteobacteria > Paraburkholderia)
The steps and any description are KEGG's general ones. This genome's genes are matched to them by orthology.
Class: Metabolism > Xenobiotics biodegradation and metabolism

Reactions
* Homogentisate => 4-Maleylacetoacetate. Homogentisate + Oxygen <=> 4-Maleylacetoacetate (R02519, EC 1.13.11.5). Catalysed by homogentisate 1,2-dioxygenase: hmgA (QS306_04115).
* 4-Maleylacetoacetate <=> 4-Fumarylacetoacetate (R03181, EC 5.2.1.2). Catalysed by maleylacetoacetate isomerase: maiA (QS306_12785), maiA (QS306_14265).
* 4-Fumarylacetoacetate => Fumarate + Acetoacetate. Acetoacetate + Fumarate <=> 4-Fumarylacetoacetate + H2O (R01364, EC 3.7.1.2). Catalysed by fumarylacetoacetase: fahA (QS306_04120); fumarylacetoacetate (FAA) hydrolase: QS306_13445.
* Acrylamide => Acrylic acid. Acrylic acid + Ammonia <=> Acrylamide + H2O (R05551, EC 3.5.1.4). Catalysed by amidase: QS306_01885.
* 2-Phenylacetamide => Phenylacetic acid. 2-Phenylacetamide + H2O <=> Phenylacetic acid + Ammonia (R02540, EC 3.5.1.4). Catalysed by amidase: QS306_01885.
* Phenylacetonitrile => Phenylacetic acid. Phenylacetonitrile + 2 H2O <=> Phenylacetic acid + Ammonia (R07855, EC 3.5.5.1). Catalysed by nitrilase: QS306_00840.
